One subsystem of EMBL GEMs Anaerolinea thermophila UNI 1, a genome-scale metabolic model of Anaerolinea thermophila UNI 1: 27 reactions and 14 genes.
The model file names no subsystems; reactions are grouped by the subsystem or pathway that their identifiers have in BiGG, VMH, KEGG or MetaCyc, so a group may be only a fragment of its pathway.

reaction | equation | compartment | EC | gene rule | PMID
Calcium (Ca+2) transport out via proton antiport (periplasm) | Calcium [cytosol] + H+ [periplasm] → H+ [cytosol] + Calcium [periplasm] | several | - | WP_013559930.1 | -
Calcium / sodium antiporter (1:1) | Calcium [cytosol] + Sodium [periplasm] ⇌ Sodium [cytosol] + Calcium [periplasm] | several | - | WP_013558689.1 | -
Mercury (Hg+2) ABC transporter (periplasm) | ATP [cytosol] + H2O [cytosol] + Hg2+ [cytosol] → ADP [cytosol] + H+ [cytosol] + Phosphate [cytosol] + Hg2+ [periplasm] | several | - | WP_013559178.1 | -
Mercury (Hg+2) transport out via proton antiport (periplasm) | Hg2+ [cytosol] + H+ [periplasm] → H+ [cytosol] + Hg2+ [periplasm] | several | - | WP_013560594.1 | -
Potassium transport in via proton symport (periplasm) | H+ [periplasm] + Potassium [periplasm] → H+ [cytosol] + Potassium [cytosol] | several | - | WP_013560079.1 or WP_013560689.1 | -
Magnesium (Mg+2) ABC transporter (ubtake, periplasm) | ATP [cytosol] + H2O [cytosol] + Magnesium [periplasm] → ADP [cytosol] + H+ [cytosol] + Magnesium [cytosol] + Phosphate [cytosol] | several | 3.6.3.2 | WP_013558480.1 or WP_013558590.1 | -
Ammonia reversible transport (periplasm) | Ammonium [periplasm] ⇌ Ammonium [cytosol] | several | - | none (spontaneous) | -
Sulfate transport in via proton symport (periplasm to cytoplasm) | H+ [periplasm] + Sulfate [periplasm] → H+ [cytosol] + Sulfate [cytosol] | several | - | WP_013561266.1 | -
Cadmium (Cd+2) ABC transporter (periplasm) | ATP [cytosol] + Cadmium [cytosol] + H2O [cytosol] → ADP [cytosol] + H+ [cytosol] + Phosphate [cytosol] + Cadmium [periplasm] | several | 3.6.3.46 | WP_013559178.1 | -
Cadmium (+2) transport in via permease (no H+) | Cadmium [periplasm] → Cadmium [cytosol] | several | - | WP_041455117.1 | -
Cadmium (Cd+2) transport out via proton antiport (periplasm) | Cadmium [cytosol] + H+ [periplasm] → H+ [cytosol] + Cadmium [periplasm] | several | - | WP_013560594.1 | -
Cobalt (Co+2) ABC transporter (periplasm) | ATP [cytosol] + Co2+ [cytosol] + H2O [cytosol] → ADP [cytosol] + H+ [cytosol] + Phosphate [cytosol] + Co2+ [periplasm] | several | - | WP_013559178.1 | -
Cobalt transport in via permease (no H+) | Co2+ [periplasm] → Co2+ [cytosol] | several | - | WP_041455117.1 | -
Cobalt (Co+2) transport out via proton antiport (periplasm) | Co2+ [cytosol] + H+ [periplasm] → H+ [cytosol] + Co2+ [periplasm] | several | - | WP_013560594.1 | -
Copper (Cu+2) ABC transporter (periplasm) | ATP [cytosol] + Cu2+ [cytosol] + H2O [cytosol] → ADP [cytosol] + H+ [cytosol] + Phosphate [cytosol] + Cu2+ [periplasm] | several | 3.6.3.4 | WP_013559178.1 | -
Copper transport in via permease (no H+) | Cu2+ [periplasm] → Cu2+ [cytosol] | several | - | WP_041455117.1 | -
Iron (II) transport via ABC system (periplasm) | ATP [cytosol] + H2O [cytosol] + Fe2+ [periplasm] → ADP [cytosol] + Fe2+ [cytosol] + H+ [cytosol] + Phosphate [cytosol] | several | - | WP_013560166.1 | -
Iron (Fe+2) transport out via proton antiport (periplasm) | Fe2+ [cytosol] + H+ [periplasm] → H+ [cytosol] + Fe2+ [periplasm] | several | - | WP_013560594.1 | -
Iron (+2) transport in via permease (no H+) | Fe2+ [periplasm] → Fe2+ [cytosol] | several | - | WP_041455117.1 | -
Manganese (Mn+2) transport out via proton antiport (periplasm) | Mn2+ [cytosol] + H+ [periplasm] → H+ [cytosol] + Mn2+ [periplasm] | several | - | WP_013560594.1 | -
Manganese transport in via permease (no H+) | Mn2+ [periplasm] → Mn2+ [cytosol] | several | - | WP_041455117.1 | -
Nickle (Ni+2) ABC transporter (periplasm) | ATP [cytosol] + H2O [cytosol] + Nickel [cytosol] → ADP [cytosol] + H+ [cytosol] + Phosphate [cytosol] + Nickel [periplasm] | several | 3.6.3.24 | WP_013559178.1 | -
Nickel transport via ABC system (uptake, periplasm) | ATP [cytosol] + H2O [cytosol] + Nickel [periplasm] → ADP [cytosol] + H+ [cytosol] + Nickel [cytosol] + Phosphate [cytosol] | several | 3.6.3.24 | WP_013559691.1 and WP_013559692.1 and WP_013559693.1 | -
Nickle (Ni+2) transport out via proton antiport (periplasm) | Nickel [cytosol] + H+ [periplasm] → H+ [cytosol] + Nickel [periplasm] | several | - | WP_013560594.1 | -
Zinc (Zn+2) ABC transporter, efflux (periplasm) | ATP [cytosol] + H2O [cytosol] + Zinc [cytosol] → ADP [cytosol] + H+ [cytosol] + Phosphate [cytosol] + Zinc [periplasm] | several | 3.6.3.5 | WP_013559178.1 | -
Zinc transport in via permease (no H+) | Zinc [periplasm] → Zinc [cytosol] | several | - | WP_041455117.1 | -
Zinc (Zn+2) transport out via proton antiport (periplasm) | Zinc [cytosol] + H+ [periplasm] → H+ [cytosol] + Zinc [periplasm] | several | - | WP_013560594.1 | -

Genes: WP_013559930.1, WP_013558689.1, WP_013559178.1, WP_013560594.1, WP_041455117.1, WP_013560166.1, WP_013560079.1, WP_013560689.1, WP_013558480.1, WP_013558590.1, WP_013559691.1, WP_013559692.1, WP_013559693.1, WP_013561266.1

Subsystem: Inorganic Ion Transport and Metabolism